Organism: Flexivirga aerilata. Proteins placed by automatic annotation (unreviewed entries).

Sub-pathway: L-threonine from L-aspartate
Step 1 of 5: aspartate kinase (EC 2.7.2.4). Genes: HJ588_02285 (A0A849AE82)
  L-aspartate + ATP = 4-phospho-L-aspartate + ADP [RHEA:23776]
Step 2 of 5: aspartate-semialdehyde dehydrogenase (EC 1.2.1.11). Genes: asd (HJ588_02280, A0A849AMR3)
  L-aspartate 4-semialdehyde + phosphate + NADP(+) = 4-phospho-L-aspartate + NADPH + H(+) [RHEA:24284]
Step 3 of 5: homoserine dehydrogenase (EC 1.1.1.3). Genes: HJ588_08360 (A0A849AFM8)
  L-homoserine + NAD(+) = L-aspartate 4-semialdehyde + NADH + H(+) [RHEA:15757]
  L-homoserine + NADP(+) = L-aspartate 4-semialdehyde + NADPH + H(+) [RHEA:15761]
Step 4 of 5: homoserine kinase (EC 2.7.1.39). Genes: thrB (HJ588_08370, A0A849AHE7)
  L-homoserine + ATP = O-phospho-L-homoserine + ADP + H(+) [RHEA:13985]
Step 5 of 5: threonine synthase (EC 4.2.3.1). Genes: HJ588_08365 (A0A849AIA7)
  O-phospho-L-homoserine + H2O = L-threonine + phosphate [RHEA:10840]

Pathway: L-threonine biosynthesis (amino-acid biosynthesis) in Flexivirga aerilata.
